3,8-divinyl-chlorophyllide a biosynthesis II (anaerobic) in Fistulifera solaris
Subsystem of 16bestgem Fistulifera solaris, a genome-scale metabolic model of Fistulifera solaris. It holds 4 reactions and 18 genes.

- ATP + protoporphyrin IX + Mg2+ + H2O → 3 H+ + Mg-protoporphyrin + phosphate + ADP in the cytosol. magnesium chelatase subunit D, encoded by (FisN_10Hh051 and FisN_10Lh051) or (FisN_1Hh084 and FisN_1Lh084) or (FisN_10Lh272 and FisN_10Hh272).
- S-adenosyl-L-methionine + Mg-protoporphyrin → S-adenosyl-L-homocysteine + magnesium-protoporphyrin IX 13-monomethyl ester in the cytosol. magnesium-protoporphyrin O-methyltransferase, encoded by FisN_7Hh133 and FisN_7Lh133.
- uroporphyrinogen-III + 4 H+ → coproporphyrinogen III + 4 CO2 in the cytosol. uroporphyrinogen decarboxylase, encoded by (FisN_8Hh243 and FisN_8Lh243) or (FisN_16Lh066 and FisN_16Hh066) or (FisN_8Lh174 and FisN_8Hh174) or (FisN_18Lh226 and FisN_18Hh226).
- 2 S-adenosyl-L-methionine + coproporphyrinogen III → protoporphyrinogen IX + 2 CO2 + 2 L-methionine + 2 5'-deoxyadenosine in the cytosol. oxygen-independent coproporphyrinogen III oxidase, encoded by FisN_1Lh242 and FisN_1Hh242.

Genes: FisN_1Lh242, FisN_1Hh242, FisN_7Hh133, FisN_7Lh133, FisN_10Hh051, FisN_10Lh051, FisN_1Hh084, FisN_1Lh084, FisN_10Lh272, FisN_10Hh272, FisN_8Hh243, FisN_8Lh243, FisN_16Lh066, FisN_16Hh066, FisN_8Lh174, FisN_8Hh174, FisN_18Lh226, FisN_18Hh226